L-cysteine biosynthesis in Desulfocapsa sulfexigens DSM 10523

Class: Amino-acid biosynthesis. Proteins placed by automatic annotation (unreviewed entries).

Sub-pathway: L-cysteine from L-serine
Step 2 of 2: cysteine synthase (EC 2.5.1.47). Genes: cysS (UWK_01819, M1P9P9)
  O-acetyl-L-serine + hydrogen sulfide = L-cysteine + acetate [RHEA:14829]
